7-cyano-7-deazaguanine biosynthesis in Thermococcus indicus

Class: Purine metabolism. Proteins placed by automatic annotation (unreviewed entries).

Member: 7-carboxy-7-deazaguanine synthase (EC 4.3.99.3). Genes: queE (FH039_05435, A0A4Y5SMF0)
  6-carboxy-5,6,7,8-tetrahydropterin + H(+) = 7-carboxy-7-carbaguanine + NH4(+) [RHEA:27974]
Member: 7-cyano-7-deazaguanine synthase (EC 6.3.4.20). Genes: queC (FH039_10545, A0A4Y5SQT3)
  7-carboxy-7-carbaguanine + NH4(+) + 2 ATP = 7-cyano-7-carbaguanine + 2 AMP + 2 diphosphate + 2 H(+) [RHEA:27982]
